Pathway: Butanoate metabolism - Pseudanabaena sp. ABRG5-3
KEGG pathway pser00650
Organism: Pseudanabaena sp. ABRG5-3 (Prokaryotes > Bacteria > Cyanobacteriota > Pseudanabaena)
The steps and any description are KEGG's general ones. This genome's genes are matched to them by orthology.
Class: Metabolism > Carbohydrate metabolism

## Reactions
- Succinate semialdehyde => Succinate. Succinate semialdehyde + NAD+ + H2O <=> Succinate + NADH + H+ (R00713, EC 1.2.1.16). Catalysed by succinate-semialdehyde dehydrogenase / glutarate-semialdehyde dehydrogenase: ABRG53_0323.
- Succinate semialdehyde => Succinate. Succinate semialdehyde + NADP+ + H2O <=> Succinate + NADPH + H+ (R00714, EC 1.2.1.16, 1.2.1.79). Catalysed by succinate-semialdehyde dehydrogenase / glutarate-semialdehyde dehydrogenase: ABRG53_0323.
- Succinate <=> Fumarate. Quinone + Succinate <=> Hydroquinone + Fumarate (R02164, EC 1.3.5.1). Catalysed by succinate dehydrogenase flavoprotein subunit: sdhA (ABRG53_3117); succinate dehydrogenase iron-sulfur subunit: sdhB (ABRG53_1403); succinate dehydrogenase cytochrome b subunit: ABRG53_1654.
- Pyruvate => Acetyl-CoA. Acetyl-CoA + Formate <=> CoA + Pyruvate (R00212, EC 2.3.1.54). Catalysed by formate C-acetyltransferase: pflB (ABRG53_3973).
- Pyruvate => (S)-2-Acetolactate. (S)-2-Acetolactate + CO2 <=> 2 Pyruvate (R00226, EC 2.2.1.6). Catalysed by acetolactate synthase I/II/III large subunit: ilvB (ABRG53_0324), ilvB (ABRG53_3196); acetolactate synthase I/III small subunit: ilvH (ABRG53_1122).
- Butanal => Butanoyl-CoA. Butanal + CoA + NAD+ <=> Butanoyl-CoA + NADH + H+ (R01172, EC 1.2.1.10). Catalysed by acetaldehyde dehydrogenase / alcohol dehydrogenase: ABRG53_3971.
